Propanoate degradation in Pseudomonas berkeleyensis

Class: Organic acid metabolism. Proteins placed by automatic annotation (unreviewed entries).

Member: aconitate hydratase (EC 4.2.1.3); 2-methylisocitrate dehydratase (EC 4.2.1.99). Genes: acnB (HS968_12335, A0A7G5DWB6)
  citrate = D-threo-isocitrate [RHEA:10336]
  (2S,3R)-3-hydroxybutane-1,2,3-tricarboxylate = 2-methyl-cis-aconitate + H2O [RHEA:17941]
Member: methylisocitrate lyase (EC 4.1.3.30). Genes: prpB (HS968_14465, A0A7G5DHM7)
  (2S,3R)-3-hydroxybutane-1,2,3-tricarboxylate = pyruvate + succinate [RHEA:16809]
